Organism: Malus domestica
Source: MapMan bin assignment (PLAZA 5.0)

Genes assigned to this bin (4):
MD15G1233500 MD05G1133600 MD02G1119700 MD10G1138600

MapMan bin: Cellular respiration > tricarboxylic acid cycle > isocitrate dehydrogenase heterodimer > regulatory component
Identifier: 2.3.3.2
Parent bin: Cellular respiration > tricarboxylic acid cycle > isocitrate dehydrogenase heterodimer
